Adenosylcobalamin biosynthesis in Marivita hallyeonensis

Class: Cofactor biosynthesis. Proteins placed by automatic annotation (unreviewed entries).

Sub-pathway: adenosylcobalamin from cob(II)yrinate a,c-diamide
Step 2 of 7: corrinoid adenosyltransferase (EC 2.5.1.17). Genes: SAMN05443551_3617 (A0A1M5WZC0)
  2 cob(II)alamin + reduced [electron-transfer flavoprotein] + 2 ATP = 2 adenosylcob(III)alamin + 2 triphosphate + oxidized [electron-transfer flavoprotein] + 3 H(+) [RHEA:28671]
  2 cob(II)yrinate a,c diamide + reduced [electron-transfer flavoprotein] + 2 ATP = 2 adenosylcob(III)yrinate a,c-diamide + 2 triphosphate + oxidized [electron-transfer flavoprotein] + 3 H(+) [RHEA:11528]

Not placed at a step:
Other members. Genes: SAMN05443551_1660 (A0A1M5R8B7), cobQ (SAMN05443551_1881, A0A1M5RTA2)
